Organism: Tuber aestivum. Proteins placed by automatic annotation (unreviewed entries).

Sub-pathway: (R)-pantoate from 3-methyl-2-oxobutanoate
Step 1 of 2: 3-methyl-2-oxobutanoate hydroxymethyltransferase (EC 2.1.2.11). Genes: GSTUAT00002935001 (A0A292Q2T2), GSTUAT00000662001 (A0A292Q8C0)
  (6R)-5,10-methylene-5,6,7,8-tetrahydrofolate + 3-methyl-2-oxobutanoate + H2O = 2-dehydropantoate + (6S)-5,6,7,8-tetrahydrofolate [RHEA:11824]

Sub-pathway: (R)-pantothenate from (R)-pantoate and beta-alanine
Step 1 of 1: pantoate--beta-alanine ligase (AMP-forming) (EC 6.3.2.1). Genes: GSTUAT00004188001 (A0A292PZ24)
  (R)-pantoate + beta-alanine + ATP = (R)-pantothenate + AMP + diphosphate + H(+) [RHEA:10912]

Pathway: (R)-pantothenate biosynthesis (cofactor biosynthesis) in Tuber aestivum.
